# Chromatin organisation > post-translational histone modification > histone deacetylation > HD1 histone deacetylase family > class-I histone deacetylase activities > SNL-HDA19 histone deacetylase complex > key scaffold component SNL

Organism: Pisum sativum
Source: MapMan bin assignment (PLAZA 5.0)

Genes assigned to this bin (3):
- Psat1g078160
- Psat2g114360
- Psat4g067640

Identifier: 12.3.2.1.1.2.2
Parent bin: Chromatin organisation > post-translational histone modification > histone deacetylation > HD1 histone deacetylase family > class-I histone deacetylase activities > SNL-HDA19 histone deacetylase complex
